Organism: Methylobacterium nonmethylotrophicum. Proteins placed by automatic annotation (unreviewed entries).

Sub-pathway: L-valine from pyruvate
Step 1 of 4: acetolactate synthase (EC 2.2.1.6). Genes: ilvN (EU555_32925, A0A4Z0NFE4), EU555_32920 (A0A4Z0NFJ5)
  2 pyruvate + H(+) = (2S)-2-acetolactate + CO2 [RHEA:25249]
Step 2 of 4: ketol-acid reductoisomerase (NADP(+)) (EC 1.1.1.86); ketol-acid reductoisomerase [NAD(P)(+)] (EC 1.1.1.383). Genes: ilvC (EU555_32945, A0A4Z0NF35)
  (2R)-2,3-dihydroxy-3-methylbutanoate + NADP(+) = (2S)-2-acetolactate + NADPH + H(+) [RHEA:22068]
  (2R,3R)-2,3-dihydroxy-3-methylpentanoate + NADP(+) = (S)-2-ethyl-2-hydroxy-3-oxobutanoate + NADPH + H(+) [RHEA:13493]
Step 3 of 4: dihydroxy-acid dehydratase (EC 4.2.1.9). Genes: ilvD (EU555_33500, A0A4Z0NF72), ilvD (EU555_30285, A0A4Z0NFZ8)
  (2R,3R)-2,3-dihydroxy-3-methylpentanoate = (S)-3-methyl-2-oxopentanoate + H2O [RHEA:27694]
  (2R)-2,3-dihydroxy-3-methylbutanoate = 3-methyl-2-oxobutanoate + H2O [RHEA:24809]
Step 4 of 4: branched-chain-amino-acid transaminase (EC 2.6.1.42). Genes: ilvE (EU555_00700, A0A4Z0NZK8)
  L-isoleucine + 2-oxoglutarate = (S)-3-methyl-2-oxopentanoate + L-glutamate [RHEA:24801]
  L-valine + 2-oxoglutarate = 3-methyl-2-oxobutanoate + L-glutamate [RHEA:24813]
  L-leucine + 2-oxoglutarate = 4-methyl-2-oxopentanoate + L-glutamate [RHEA:18321]

Pathway: L-valine biosynthesis (amino-acid biosynthesis) in Methylobacterium nonmethylotrophicum.
